D-glycero-D-manno-heptose 7-phosphate biosynthesis in Kiloniella spongiae

Class: Carbohydrate biosynthesis. Proteins placed by automatic annotation (unreviewed entries).

Sub-pathway: D-glycero-alpha-D-manno-heptose 7-phosphate and D-glycero-beta-D-manno-heptose 7-phosphate from sedoheptulose 7-phosphate
Step 1 of 1: D-sedoheptulose-7-phosphate isomerase (EC 5.3.1.28). Genes: gmhA (WH96_11800, A0A0H2MV54)
  2 D-sedoheptulose 7-phosphate = D-glycero-alpha-D-manno-heptose 7-phosphate + D-glycero-beta-D-manno-heptose 7-phosphate [RHEA:27489]
